# ABC transporters - Dyella caseinilytica
KEGG pathway dcs02010
Organism: Dyella caseinilytica (Prokaryotes > Bacteria > other Gammaproteobacteria > Dyella)
Derived from the reference map by orthology, which does not show that the pathway is active here.
Class: Environmental Information Processing > Membrane transport

The ATP-binding cassette (ABC) transporters form one of the largest known protein families, and are widespread in bacteria, archaea, and eukaryotes. They couple ATP hydrolysis to active transport of a wide variety of substrates such as ions, sugars, lipids, sterols, peptides, proteins, and drugs. The structure of a prokaryotic ABC transporter usually consists of three components; typically two integral membrane proteins each having six transmembrane segments, two peripheral proteins that bind and hydrolyze ATP, and a periplasmic (or lipoprotein) substrate-binding protein. Many of the genes for the three components form operons as in fact observed in many bacterial and archaeal genomes. On the other hand, in a typical eukaryotic ABC transporter, the membrane spanning protein and the ATP-binding protein are fused, forming a multi-domain protein with the membrane-spanning domain (MSD) and the nucleotide-binding domain (NBD).

[Interactions and regulation (reference wiring, genes placed by orthology)]
Sulfate/Thiosulfate is linked to the complex of cysA + cysW + cysT (relation type not given).
Orthophosphate is linked to the complex of pstB + pstA + ISN74_11945 [pstC] + pstS/ISN74_16495 [pstS] (relation type not given).
Molybdate/Tungstate is linked to the complex of ISN74_12690 [wtpC] + ISN74_12685 [wtpB] + ISN74_12680 [wtpA] (relation type not given).
Lipopolysaccharide is linked to the complex of ISN74_16820 [wzt] + ISN74_16825 [wzm] (relation type not given).
Sodium cation is linked to the complex of ISN74_17795 [natA] + ISN74_17790 [natB] (relation type not given).
Lipoprotein is linked to the complex of lolD + ISN74_06630 [lolC_E_F] (relation type not given).
Lipopolysaccharide is linked to the complex of lptB + lptG + lptF (relation type not given).
Heme is linked to the complex of ccmA + ccmB + ISN74_06515 [ccmC] (relation type not given).
Betaine/Choline/L-Proline is linked to the complex of ISN74_12635 [opuA] + ISN74_12630 [opuC] (relation type not given).
D-Methionine is linked to the complex of ISN74_13390 [metN] + ISN74_13395 [metI] + ISN74_13400 [metQ] (relation type not given).
Phospholipid is linked to the complex of ISN74_15725 [mlaF] + mlaE + ISN74_15710 [mlaC] + mlaD + ISN74_15705 [mlaB] (relation type not given).

[Genes]
ISN74_01870: sulfate ABC transporter substrate-binding protein [K23163]
cysT (ISN74_01875): sulfate ABC transporter permease subunit CysT [K02046]
cysW (ISN74_01880): sulfate ABC transporter permease subunit CysW [K02047]
cysA (ISN74_01885): sulfate ABC transporter ATP-binding protein [K02045; EC 7.3.2.3]
ISN74_12680: extracellular solute-binding protein [K15495]
ISN74_12685: ABC transporter permease subunit [K15496]
ISN74_12690: ABC transporter ATP-binding protein [K15497; EC 7.3.2.5, 7.3.2.6]
ISN74_12630: ABC transporter permease subunit [K05845, K05846]
ISN74_12635: ATP-binding cassette domain-containing protein [K05847; EC 7.6.2.9]
ISN74_15710: ABC transporter substrate-binding protein [K07323]
mlaD (ISN74_15715): outer membrane lipid asymmetry maintenance protein MlaD [K02067]
mlaE (ISN74_15720): lipid asymmetry maintenance ABC transporter permease subunit MlaE [K02066]
ISN74_15705: STAS domain-containing protein [K07122]
ISN74_15725: ATP-binding cassette domain-containing protein [K02065]
pstS (ISN74_11940): phosphate ABC transporter substrate-binding protein PstS [K02040]
ISN74_16495: substrate-binding domain-containing protein [K02040]
ISN74_11945: ABC transporter permease subunit [K02037]
pstA (ISN74_11950): phosphate ABC transporter permease PstA [K02038]
pstB (ISN74_11955): phosphate ABC transporter ATP-binding protein PstB [K02036; EC 7.3.2.1]
ISN74_13400: MetQ/NlpA family ABC transporter substrate-binding protein [K02073]
ISN74_13395: ABC transporter permease [K02072]
ISN74_13390: methionine ABC transporter ATP-binding protein [K02071]
ISN74_16825: ABC transporter permease [K09690]
ISN74_16820: ABC transporter ATP-binding protein [K09691; EC 7.5.2.14]
ISN74_17790: ABC transporter permease [K09696]
ISN74_17795: ATP-binding cassette domain-containing protein [K09697; EC 7.2.2.4]
ISN74_06630: lipoprotein-releasing ABC transporter permease subunit [K09808]
lolD (ISN74_06635): lipoprotein-releasing ABC transporter ATP-binding protein LolD [K09810; EC 7.6.2.-]
ccmD (ISN74_06510): heme exporter protein CcmD [K02196]
ISN74_06515: heme ABC transporter permease [K02195]
ccmB (ISN74_06520): heme exporter protein CcmB [K02194]
ccmA (ISN74_06525): cytochrome c biogenesis heme-transporting ATPase CcmA [K02193; EC 7.6.2.5]
lptF (ISN74_15390): LPS export ABC transporter permease LptF [K07091]
lptG (ISN74_15385): LPS export ABC transporter permease LptG [K11720]
lptB (ISN74_14930): LPS export ABC transporter ATP-binding protein [K06861; EC 7.5.2.5]
ISN74_17480: ABC transporter permease [K09811]
ftsE (ISN74_17485): cell division ATP-binding protein FtsE [K09812]
msbA (ISN74_06655): lipid A export permease/ATP-binding protein MsbA [K11085; EC 7.5.2.6]
ISN74_19435: peptidase domain-containing ABC transporter [K13409]
ISN74_21030: peptidase domain-containing ABC transporter [K13409]
ISN74_11315: ABC transporter ATP-binding protein [K18893]
cydC (ISN74_15790): thiol reductant ABC exporter subunit CydC [K16012]
cydD (ISN74_15785): thiol reductant ABC exporter subunit CydD [K16013]

[Compounds on the reference map, across all species]
Orthophosphate; L-Glutamate; D-Glucose; Heme; Manganese; Glycine; Zinc cation; L-Alanine; L-Lysine; L-Aspartate; Glutathione; Sulfate; L-Arginine; L-Glutamine; L-Serine; Copper; L-Ornithine; L-Phenylalanine; Urea; Nitrite; Sucrose; sn-Glycerol 3-phosphate; D-Fructose; Oligopeptide; Dipeptide; Choline; Glycerol; Biotin; D-Ribose; L-Leucine; Putrescine; L-Histidine; myo-Inositol; N-Acetyl-D-glucosamine; L-Proline; L-Amino acid; D-Mannose; Cobalt ion; D-Xylose; L-Valine; Cellobiose; L-Threonine; Maltose; Adenosine; Lactose; Nitrate; Taurine; Riboflavin; L-Arabinose; HCO3-; Nickel; Inosine; Uridine; Spermidine; Thiosulfate; Deoxyguanosine; D-Galacturonate; Lipopolysaccharide; Thiamine; Xylitol; Guanosine; Mannitol; L-Isoleucine; 5-Aminolevulinate; Pectate; Cytidine; Carnitine; L-Cystine; Raffinose; Erythritol; Deoxyuridine; Deoxyadenosine; Betaine; D-Sorbitol; D-Methionine; Phospholipid; Deoxycytidine; Choline sulfate; Cyclomaltodextrin; alpha,alpha-Trehalose; Orthophosphoric monoester; Hydroxyproline; Inositol 1-phosphate; 4-Trimethylammoniobutanoate; 4-Amino-5-hydroxymethyl-2-methylpyrimidine; Sodium cation; Cyanate; D-Allose; Phthalate; Xylobiose; Bacitracin; Chitobiose; Nopaline; D-Rhamnose; Xanthosine; Lipoprotein; Maltotriose; Maltodextrin; Oleandomycin; Isomaltotriose; Digalacturonate; 2-Aminoethylphosphonate; Galactose oligosaccharide; Methyl beta-D-galactoside; (E)-4-(Trimethylammonio)but-2-enoate; Octopine; Ciprofloxacin; Melibiose; Deoxyinosine; Vitamin B12; Fe(III)hydroxamate; Fe(III)dicitrate; Fe-enterobactin; Molybdate; Norfloxacin; Capsular polysaccharide; Lipo-oligosaccharide; Teichoic acid; Hemine; Sparfloxacin; Moxifloxacin; Polymyxin B; Colistin sulfate; Fe2+; Fe3+; Alkanesulfonate; Coelichelin; AI-2; Mannopine; Nickel(2+); N-Formyl-4-amino-5-aminomethyl-2-methylpyrimidine; alpha-1,5-L-Arabinobiose; alpha-1,5-L-Arabinotriose; alpha-1,5-L-Arabinotetraose; Aldotetraouronic acid; Tungstate; D-Galactofuranose; S-Methyl-L-cysteine; Maltotetraose
